Polyketide sugar unit biosynthesis - Aliarcobacter faecis
KEGG pathway afc00523
Organism: Aliarcobacter faecis (Prokaryotes > Bacteria > Campylobacterota > Aliarcobacter)
The steps and any description are KEGG's general ones. This genome's genes are matched to them by orthology.
Class: Metabolism > Metabolism of terpenoids and polyketides

## dTDP-L-Rha biosynthesis, Glc-1P => dTDP-L-Rha (module M00793, complete in this genome)
(1) D-Glucose 1-phosphate => dTDP-glucose. dTTP + D-Glucose 1-phosphate <=> Diphosphate + dTDP-glucose (R02328, EC 2.7.7.24). Catalysed by glucose-1-phosphate thymidylyltransferase: AFAEC_0461, AFAEC_1316.
(2) dTDP-glucose => dTDP-4-oxo-6-deoxy-D-glucose. dTDP-glucose <=> dTDP-4-oxo-6-deoxy-D-glucose + H2O (R06513, EC 4.2.1.46). Catalysed by dTDP-glucose 4,6-dehydratase: AFAEC_0464, AFAEC_1315.
(3) dTDP-4-oxo-6-deoxy-D-glucose <=> dTDP-4-dehydro-beta-L-rhamnose (R06514, EC 5.1.3.13). Catalysed by dTDP-4-dehydrorhamnose 3,5-epimerase: AFAEC_0462.
(4) dTDP-4-dehydro-beta-L-rhamnose => dTDP-L-rhamnose. dTDP-L-rhamnose + NADP+ <=> dTDP-4-dehydro-beta-L-rhamnose + NADPH + H+ (R02777, EC 1.1.1.133). Catalysed by dTDP-4-dehydrorhamnose reductase: AFAEC_0463.

## Modules complete in this genome
* dTDP-L-Rha biosynthesis, Glc-1P => dTDP-L-Rha (M00793)
